Taurine and hypotaurine metabolism - Echinicola marina
KEGG pathway emai00430
Organism: Echinicola marina (Prokaryotes > Bacteria > Bacteroidota > Echinicola)
The steps and any description are KEGG's general ones. This genome's genes are matched to them by orthology.
Class: Metabolism > Metabolism of other amino acids

## Reactions
Taurine => 5-L-Glutamyl-taurine. (5-L-Glutamyl)-peptide + Taurine <=> Peptide + 5-L-Glutamyl-taurine (R01687, EC 2.3.2.2). Catalysed by gamma-glutamyltranspeptidase / glutathione hydrolase: ggt (KZP23_14095).
L-Alanine <=> Pyruvate. L-Alanine + NAD+ + H2O <=> Pyruvate + Ammonia + NADH + H+ (R00396, EC 1.4.1.1). Catalysed by alanine dehydrogenase: ald (KZP23_00935), KZP23_11410.
